One subsystem of AGORA2 Lachnospiraceae nov ERR1022390, a genome-scale metabolic model of Lachnospiraceae nov ERR1022390, version 2.01: 3 reactions and 1 gene.
Reactions are grouped by the subsystem they have in other AGORA2 strains.

reaction | equation | compartment | EC | gene rule | PMID
Aminobutyraldehyde Dehydrogenase | 4-Aminobutanal + Water + Nicotinamide adenine dinucleotide => 4-Aminobutanoate + 2 proton + Nicotinamide adenine dinucleotide - reduced | cytoplasm | 1.2.1.-, 1.2.1.19, 1.2.1.3 | ERR1022390.contigs.RAST.CDS.1673 | -
4-Aminobutyraldehyde:nad[c]+ oxidoreductase | 4-Aminobutanal + Water + Nicotinamide adenine dinucleotide phosphate <=> 4-Aminobutanoate + 2 proton + Nicotinamide adenine dinucleotide phosphate - reduced | cytoplasm | 1.2.1.3 | ERR1022390.contigs.RAST.CDS.1673 | -
Beta-Aminopropion Aldehyde:NAD+ Oxidoreductase | beta-Aminopropion aldehyde + Water + Nicotinamide adenine dinucleotide => beta-alanine + 2 proton + Nicotinamide adenine dinucleotide - reduced | cytoplasm | - | ERR1022390.contigs.RAST.CDS.1673 | -

Subsystem: Beta-alanine metabolism